Organism: Gonapodya prolifera JEL478. Proteins placed by automatic annotation (unreviewed entries).

Member: trimethyllysine dioxygenase (EC 1.14.11.8). Genes: M427DRAFT_106780 (A0A139B0A5)
  N(6),N(6),N(6)-trimethyl-L-lysine + 2-oxoglutarate + O2 = (3S)-3-hydroxy-N(6),N(6),N(6)-trimethyl-L-lysine + succinate + CO2 [RHEA:14181]

Pathway: carnitine biosynthesis (amine and polyamine biosynthesis) in Gonapodya prolifera JEL478.
